Organism: Alteribacillus persepolensis. Proteins placed by automatic annotation (unreviewed entries).

Sub-pathway: acetyl-CoA from myo-inositol
Step 1 of 7: inositol 2-dehydrogenase (EC 1.1.1.18); D-chiro-inositol 1-dehydrogenase (EC 1.1.1.369). Genes: iolG (SAMN05192534_11112, A0A1G8F2S5)
  myo-inositol + NAD(+) = scyllo-inosose + NADH + H(+) [RHEA:16949]
  1D-chiro-inositol + NAD(+) = scyllo-inosine + NADH + H(+) [RHEA:25832]
Step 2 of 7: myo-inosose-2 dehydratase (EC 4.2.1.44). Genes: iolE (SAMN05192534_11113, A0A1G8F2Q6)
  scyllo-inosose = 3D-3,5/4-trihydroxycyclohexane-1,2-dione + H2O [RHEA:14065]
Step 3 of 7: 3D-(3,5/4)-trihydroxycyclohexane-1,2-dione acylhydrolase (decyclizing) (EC 3.7.1.22). Genes: iolD (SAMN05192534_11114, A0A1G8F2Q0)
  3D-3,5/4-trihydroxycyclohexane-1,2-dione + H2O = 5-deoxy-D-glucuronate + H(+) [RHEA:25836]
Step 4 of 7: 5-deoxy-glucuronate isomerase (EC 5.3.1.30). Genes: iolB (SAMN05192534_11116, A0A1G8F311)
  5-deoxy-D-glucuronate = 5-dehydro-2-deoxy-D-gluconate [RHEA:25840]
Step 5 of 7: 5-dehydro-2-deoxygluconokinase (EC 2.7.1.92). Genes: iolC (SAMN05192534_11115, A0A1G8F2T2)
  5-dehydro-2-deoxy-D-gluconate + ATP = 6-phospho-5-dehydro-2-deoxy-D-gluconate + ADP + H(+) [RHEA:13497]
Step 7 of 7: methylmalonate-semialdehyde dehydrogenase (CoA acylating) (EC 1.2.1.27). Genes: iolA (SAMN05192534_11076, A0A1G8EUM6), iolA (SAMN05192534_11119, A0A1G8F351), iolA (SAMN05192534_13418, A0A1G8JN98)
  2-methyl-3-oxopropanoate + NAD(+) + CoA + H2O = propanoyl-CoA + hydrogencarbonate + NADH + H(+) [RHEA:20804]
  3-oxopropanoate + NAD(+) + CoA + H2O = hydrogencarbonate + acetyl-CoA + NADH + H(+) [RHEA:76615]

Pathway: myo-inositol degradation into acetyl-CoA (polyol metabolism) in Alteribacillus persepolensis.
